Organism: Saccharobesus litoralis. Proteins placed by automatic annotation (unreviewed entries).

Sub-pathway: menaquinol from 1,4-dihydroxy-2-naphthoate
Step 2 of 2: demethylmenaquinone methyltransferase (EC 2.1.1.163); 2-methoxy-6-polyprenyl-1,4-benzoquinol methylase (EC 2.1.1.201). Genes: ubiE (C2869_10450, A0A2S0VRJ6)
  a 2-demethylmenaquinol + S-adenosyl-L-methionine = a menaquinol + S-adenosyl-L-homocysteine + H(+) [RHEA:42640]
  a 2-methoxy-6-(all-trans-polyprenyl)benzene-1,4-diol + S-adenosyl-L-methionine = a 5-methoxy-2-methyl-3-(all-trans-polyprenyl)benzene-1,4-diol + S-adenosyl-L-homocysteine + H(+) [RHEA:28286]

Pathway: menaquinone biosynthesis (quinol/quinone metabolism) in Saccharobesus litoralis.
